# Cell wall organisation > lignin > monolignol glycosylation and deglycosylation > coniferin beta-glucosidase

Organism: Lolium perenne
Source: MapMan bin assignment (PLAZA 5.0)

Genes assigned to this bin (6):
- V3.Lp_chr2_0G17844
- V3.Lp_chr2_0G17852
- V3.Lp_chr4_0G3734
- V3.Lp_chr2_0G17846
- V3.Lp_chr4_0G3736
- V3.Lp_chr2_0G17848

Identifier: 21.6.3.2
Parent bin: Cell wall organisation > lignin > monolignol glycosylation and deglycosylation
